Organism: Mycolicibacterium wolinskyi. Proteins placed by automatic annotation (unreviewed entries).

Other members. Genes: lspA (AFM11_06690, A0A132PSU6)

Pathway: lipoprotein biosynthesis (signal peptide cleavage) (protein modification) in Mycolicibacterium wolinskyi.
